Urate degradation in Rhizobium pisi

Class: Purine metabolism. Proteins placed by automatic annotation (unreviewed entries).

Sub-pathway: (S)-allantoin from urate
Step 3 of 3: 2-oxo-4-hydroxy-4-carboxy-5-ureidoimidazoline decarboxylase (EC 4.1.1.97). Genes: FHS26_004643 (A0A3R9ADC4)
  5-hydroxy-2-oxo-4-ureido-2,5-dihydro-1H-imidazole-5-carboxylate + H(+) = (S)-allantoin + CO2 [RHEA:26301]
